# Hippo signaling pathway - multiple species - Chelonus insularis
KEGG pathway cins04392
Organism: Chelonus insularis (Eukaryotes > Animals > Insects > Hymenoptera)
The steps and any description are KEGG's general ones. This genome's genes are matched to them by orthology.
Class: Environmental Information Processing > Signal transduction

Interactions and regulation (reference wiring, genes placed by orthology):
ds indirectly activates the complex of kibra + Mer.
ft indirectly activates the complex of kibra + Mer.
118067746 [CSNK1E] indirectly activates the complex of kibra + Mer.
kibra indirectly activates the complex of 118068020 [SAV1] + hpo.
Rassf inhibits hpo.
hpo activates wts and mats by phosphorylation.
wts inhibits yki by phosphorylation.
jub inhibits 118068020 [SAV1] and wts.
yki binds scalloped.
ds indirectly activates the complex of kibra + Mer + ex.
ft indirectly activates the complex of kibra + Mer + ex.
118067746 [CSNK1E] indirectly activates the complex of kibra + Mer + ex.
kibra indirectly activates the complex of 118068020 [SAV1] + hpo.
wts inhibits yki.
Pak3 indirectly activates scalloped.

Genes:
ds (118070895): protein dachsous [K16507]
ft (118071594): cadherin-related tumor suppressor [K16669]
118067746: casein kinase I-like [K08960; EC 2.7.11.1]
Mer (118074788): merlin [K16684]
kibra (118075124): protein kibra [K16685]
hpo (118067384): serine/threonine-protein kinase 3 isoform X1 [K04412]
118068020: scaffold protein salvador [K16686]
wts (118066416): serine/threonine-protein kinase Warts [K08791; EC 2.7.11.1]
mats (118065071): MOB kinase activator-like 1 [K06685]
jub (118069416): LIM domain-containing protein jub [K16682]
yki (118067385): transcriptional coactivator YAP1 [K16687]
scalloped (118070508): transcriptional enhancer factor TEF-1 isoform X1 [K09448]
ex (118067737): protein expanded [K16683]
Rassf (118073855): uncharacterized protein LOC118073855 [K09851]
Pak3 (118074668): serine/threonine-protein kinase PAK 2 [K04409; EC 2.7.11.1]
